MapMan bin: Phytohormone action > abscisic acid > perception and signalling > perception modulator (ABAR)
Species: Oryza sativa ssp. indica
Database: MapMan bin assignment (PLAZA 5.0)
Identifier: 11.1.2.6
Parent bin: Phytohormone action > abscisic acid > perception and signalling

Genes assigned to this bin (2):
- OsR498G0714881600.01
- OsR498G0305849500.01
